Glycerophospholipid metabolism in Thiothrix nivea DSM 5205

Class: Membrane lipid metabolism. Proteins placed by automatic annotation (unreviewed entries).

Member: glycerol-3-phosphate dehydrogenase [NAD(P)(+)] (EC 1.1.1.94); glycerol-3-phosphate dehydrogenase (NAD(+)) (EC 1.1.1.8). Genes: gpsA (Thini_2009, A0A656HDZ5)
  sn-glycerol 3-phosphate + NAD(+) = dihydroxyacetone phosphate + NADH + H(+) [RHEA:11092]
  sn-glycerol 3-phosphate + NADP(+) = dihydroxyacetone phosphate + NADPH + H(+) [RHEA:11096]
